Organism: Vaccinium macrocarpon
Source: MapMan bin assignment (PLAZA 5.0)

Genes assigned to this bin (1):
- vmacro13924

MapMan bin: Protein modification > lipidation > glycophosphatidylinositol (GPI) anchor addition > GPI transamidase complex > component PIG-U
Identifier: 18.3.4.2.4
Parent bin: Protein modification > lipidation > glycophosphatidylinositol (GPI) anchor addition > GPI transamidase complex
